Cysteine Metabolism in Hyphomonas johnsonii MHS 2
Subsystem of EMBL GEMs Hyphomonas johnsonii MHS 2, a genome-scale metabolic model of Hyphomonas johnsonii MHS 2. It holds 12 reactions and 20 genes.
The model file names no subsystems; reactions are grouped by the subsystem or pathway that their identifiers have in BiGG, VMH, KEGG or MetaCyc, so a group may be only a fragment of its pathway.

- Cys-Gly + H2O => L-Cysteine + Glycine in the cytosol. Alanyl aminopeptidase (cys-gly) (EC 3.4.13.18), encoded by WP_035612933.1 or WP_035615651.1 or WP_035615830.1.
- O-Acetyl-L-serine + Reduced thioredoxin + Thiosulfate <=> Acetate + L-Cysteine + H+ + Sulfite + Oxidized thioredoxin in the cytosol. Cysteine synthase  Thiosulfate (EC 2.5.1.47, 2.5.1.49, 4.2.99.8), encoded by WP_084142038.1.
- L-Cysteine + H2O => Hydrogen sulfide + Ammonium + Pyruvate in the cytosol. Cysteine Desulfhydrase (EC 4.4.1.8), encoded by WP_035613173.1.
- O-Acetyl-L-serine + Hydrogen sulfide => Acetate + L-Cysteine + H+ in the cytosol. Cysteine synthase (EC 2.5.1.65), encoded by WP_035613179.1 or WP_035616910.1 or WP_051618550.1 or WP_084142038.1.
- O-Acetyl-L-serine + Hydrogen sulfide => Acetate + L-Cysteine in the cytosol. Cysteine synthase (EC 2.5.1.47, 2.5.1.65), encoded by WP_084142038.1.
- ATP + GTP + H2O + Sulfate => Adenosine 5'-phosphosulfate + GDP + Phosphate + Diphosphate in the cytosol. Sulfate adenyltransferase (EC 2.7.7.4), encoded by WP_035613416.1 or (WP_035612354.1 and WP_035619444.1) or (WP_035616771.1 and WP_035619444.1).
- Adenosine 5'-phosphosulfate + ATP => ADP + H+ + 3'-Phosphoadenylyl sulfate in the cytosol. Adenylyl-sulfate kinase (EC 2.7.1.25), encoded by WP_051618143.1.
- 3'-Phosphoadenylyl sulfate + Reduced thioredoxin => 2 H+ + Adenosine 3',5'-bisphosphate + Sulfite + Oxidized thioredoxin in the cytosol. Phosphoadenylyl-sulfate reductase (thioredoxin) (EC 1.8.4.8), encoded by WP_035614791.1 or WP_035617855.1.
- H2O + Adenosine 3',5'-bisphosphate => AMP + Phosphate in the cytosol. 3',5'-bisphosphate nucleotidase (EC 3.1.3.7), encoded by WP_035614753.1 or WP_035617998.1.
- Glutaredoxin (reduced) + 3'-Phosphoadenylyl sulfate => Glutaredoxin (oxidized) + 2 H+ + Adenosine 3',5'-bisphosphate + Sulfite in the cytosol. Phosphoadenylyl-sulfate reductase (glutaredoxin) (EC 1.8.4.8), encoded by WP_035616667.1.
- Acetyl-CoA + L-Serine <=> O-Acetyl-L-serine + CoA in the cytosol. Serine O-acetyltransferase (EC 2.3.1.30), encoded by WP_035614305.1.
- O-Acetyl-L-serine + Thiosulfate => Acetate + S-Sulfo-L-cysteine in the cytosol. O-acetyl-L-serine sulfhydrylase (EC 2.5.1.47), encoded by WP_051618509.1 or WP_084142038.1.

Genes: WP_051618143.1, WP_084142038.1, WP_035612933.1, WP_035615651.1, WP_035615830.1, WP_035614753.1, WP_035617998.1, WP_035613173.1, WP_035613179.1, WP_035616910.1, WP_051618550.1, WP_035614791.1, WP_035617855.1, WP_035616667.1, WP_035613416.1, WP_035612354.1, WP_035619444.1, WP_035616771.1, WP_035614305.1, WP_051618509.1